Nucleotide excision repair - Fluviispira sanaruensis
KEGG pathway sbf03420
Organism: Fluviispira sanaruensis (Prokaryotes > Bacteria > Bdellovibrionota > Fluviispira)
Derived from the reference map by orthology, which does not show that the pathway is active here.
Class: Genetic Information Processing > Replication and repair

Nucleotide excision repair (NER) is a mechanism to recognize and repair bulky DNA damage caused by compounds, environmental carcinogens, and exposure to UV-light. In humans hereditary defects in the NER pathway are linked to at least three diseases: xeroderma pigmentosum (XP), Cockayne syndrome (CS), and trichothiodystrophy (TTD). The repair of damaged DNA involves at least 30 polypeptides within two different sub-pathways of NER known as transcription-coupled repair (TCR-NER) and global genome repair (GGR-NER). TCR refers to the expedited repair of lesions located in the actively transcribed strand of genes by RNA polymerase II (RNAP II). In GGR-NER the first step of damage recognition involves XPC-hHR23B complex together with XPE complex (in prokaryotes, uvrAB complex). The following steps of GGR-NER and TCR-NER are similar.

Genes
JCM31447_06660: transcription-repair coupling factor [K03723; EC 5.6.2.4]
JCM31447_00770: excinuclease ABC subunit
uvrA (JCM31447_29450): excinuclease ABC subunit
JCM31447_13970: excinuclease ABC subunit UvrB [K03702]
JCM31447_23730: excinuclease ABC subunit UvrC [K03703]
JCM31447_01920: hypothetical protein [K03657; EC 5.6.2.4]
pcrA (JCM31447_30670): DNA helicase PcrA [K03657; EC 5.6.2.4]
JCM31447_01790: hypothetical protein [K01972; EC 6.5.1.2]
